Organism: Sediminibacterium goheungense. Proteins placed by automatic annotation (unreviewed entries).

Sub-pathway: (S)-tetrahydrodipicolinate from L-aspartate
Step 1 of 4: aspartate kinase (EC 2.7.2.4). Genes: BC659_0540 (A0A4R6IZX2), BC659_0181 (A0A4R6J062)
  L-aspartate + ATP = 4-phospho-L-aspartate + ADP [RHEA:23776]
Step 1 of 4: aspartate kinase (EC 2.7.2.4); homoserine dehydrogenase (EC 1.1.1.3). Genes: BC659_1109 (A0A4R6J2A4)
  L-aspartate + ATP = 4-phospho-L-aspartate + ADP [RHEA:23776]
  L-homoserine + NAD(+) = L-aspartate 4-semialdehyde + NADH + H(+) [RHEA:15757]
  L-homoserine + NADP(+) = L-aspartate 4-semialdehyde + NADPH + H(+) [RHEA:15761]
Step 2 of 4: aspartate-semialdehyde dehydrogenase (EC 1.2.1.11). Genes: asd (BC659_1919, A0A4R6IWA1)
  L-aspartate 4-semialdehyde + phosphate + NADP(+) = 4-phospho-L-aspartate + NADPH + H(+) [RHEA:24284]
Step 3 of 4: 4-hydroxy-tetrahydrodipicolinate synthase (EC 4.3.3.7). Genes: dapA (BC659_0493, A0A4R6J0U4)
  L-aspartate 4-semialdehyde + pyruvate = (2S,4S)-4-hydroxy-2,3,4,5-tetrahydrodipicolinate + H2O + H(+) [RHEA:34171]

Sub-pathway: DL-2,6-diaminopimelate from LL-2,6-diaminopimelate
Step 1 of 1: diaminopimelate epimerase (EC 5.1.1.7). Genes: dapF (BC659_2805, A0A4R6IUA1)
  (2S,6S)-2,6-diaminopimelate = meso-2,6-diaminopimelate [RHEA:15393]

Sub-pathway: L-lysine from DL-2,6-diaminopimelate
Step 1 of 1: diaminopimelate decarboxylase (EC 4.1.1.20). Genes: lysA (BC659_0664, A0A4V3C560)
  meso-2,6-diaminopimelate + H(+) = L-lysine + CO2 [RHEA:15101]

Pathway: L-lysine biosynthesis via DAP pathway (amino-acid biosynthesis) in Sediminibacterium goheungense.
